# Potri.008G131700 targets (part 4 of 5)

Organism: Populus trichocarpa
Source: PlantRegMap
Method: promoter scan with the factor's binding motif, no further support

Genes with the motif in their promoter, continued:
Potri.012G122700 Potri.016G116400 Potri.017G054400 Potri.010G043300 Potri.004G051200 Potri.003G067900 Potri.005G027900 Potri.001G241200 Potri.017G093600 Potri.001G296600 Potri.T053500 Potri.003G175700 Potri.001G342500 Potri.T015600 Potri.004G223200 Potri.017G031100 Potri.012G097000 Potri.014G100100 Potri.010G216200 Potri.T061000 Potri.001G169300 Potri.006G179800 Potri.001G296700 Potri.013G146800 Potri.T010900
Potri.019G122300 Potri.011G117400 Potri.005G222700 Potri.009G085000 Potri.003G077200 Potri.006G117600 Potri.014G086700 Potri.015G058200 Potri.T071700 Potri.010G113300 Potri.011G057200 Potri.010G118500 Potri.014G171300 Potri.003G012400 Potri.005G238900 Potri.T035900 Potri.019G041100 Potri.001G314400 Potri.003G025800 Potri.001G006300 Potri.003G163800 Potri.018G070800 Potri.006G145600 Potri.006G072500 Potri.003G168500
Potri.007G049800 Potri.019G048800 Potri.001G008900 Potri.001G029500 Potri.012G109400 Potri.012G051800 Potri.010G107300 Potri.001G136400 Potri.019G027000 Potri.015G018700 Potri.001G132600 Potri.001G432100 Potri.008G113000 Potri.004G106000 Potri.001G391100 Potri.012G029500 Potri.011G002100 Potri.014G145800 Potri.005G251400 Potri.003G141100 Potri.005G005500 Potri.017G074600 Potri.006G182700 Potri.016G000900 Potri.005G096400
Potri.002G090600 Potri.006G276800 Potri.018G108400 Potri.006G145000 Potri.016G140900 Potri.006G042400 Potri.014G115900 Potri.006G269400 Potri.008G071800 Potri.T070100 Potri.003G088900 Potri.005G066700 Potri.009G024800 Potri.005G135900 Potri.014G098800 Potri.003G087700 Potri.003G158100 Potri.003G110000 Potri.004G009000 Potri.008G014200 Potri.015G051900 Potri.011G035000 Potri.002G090900 Potri.015G027800 Potri.017G031200
Potri.004G139900 Potri.002G245700 Potri.004G025700 Potri.010G136600 Potri.008G132000 Potri.011G104500 Potri.008G151100 Potri.006G255900 Potri.014G166100 Potri.014G004400 Potri.006G195500 Potri.T044700 Potri.014G011100 Potri.018G090800 Potri.013G011400 Potri.010G171800 Potri.002G082900 Potri.002G007300 Potri.014G128400 Potri.009G059900 Potri.001G122100 Potri.006G167600 Potri.016G046200 Potri.012G062300 Potri.019G007400
Potri.003G129400 Potri.002G146900 Potri.002G003700 Potri.001G312500 Potri.001G319700 Potri.001G322100 Potri.004G225400 Potri.011G125500 Potri.014G057800 Potri.006G239300 Potri.015G062900 Potri.005G207700 Potri.001G214800 Potri.004G029200 Potri.013G115800 Potri.015G118200 Potri.006G065300 Potri.T149200 Potri.008G053800 Potri.016G069100 Potri.019G051400 Potri.004G080900 Potri.001G188900 Potri.003G077100 Potri.008G158400
Potri.006G188700 Potri.007G032900 Potri.015G041700 Potri.011G043300 Potri.001G198000 Potri.001G251500 Potri.006G215600 Potri.014G180800 Potri.006G202700 Potri.011G067500 Potri.010G097700 Potri.003G010800 Potri.018G124500 Potri.014G059000 Potri.015G067800 Potri.006G135600 Potri.002G251900 Potri.011G131200 Potri.003G102700 Potri.004G228500 Potri.014G193700 Potri.016G116500 Potri.016G141000 Potri.006G055400 Potri.016G080100
Potri.001G168700 Potri.004G069800 Potri.002G213900 Potri.011G095800 Potri.012G071500 Potri.010G198400 Potri.004G235600 Potri.002G224600 Potri.001G345500 Potri.017G135500 Potri.015G141000 Potri.001G073900 Potri.T118600 Potri.001G145400 Potri.010G185800 Potri.010G082000 Potri.005G136900 Potri.003G117800 Potri.001G239300 Potri.005G152800 Potri.008G115600 Potri.008G093500 Potri.013G010700 Potri.017G131000 Potri.001G060800
Potri.013G024800 Potri.017G121300 Potri.010G250100 Potri.001G160500 Potri.016G132200 Potri.008G068700 Potri.018G047500 Potri.008G012800 Potri.007G063400 Potri.008G177500 Potri.001G133900 Potri.003G061400 Potri.003G038600 Potri.010G164000 Potri.014G109700 Potri.014G018800 Potri.018G092100 Potri.002G036000 Potri.009G057800 Potri.001G385600 Potri.018G065900 Potri.016G094600 Potri.019G053800 Potri.018G137300 Potri.018G047800
Potri.008G044400 Potri.004G073500 Potri.015G105900 Potri.003G167900 Potri.017G089600 Potri.019G091100 Potri.004G047000 Potri.002G091000 Potri.019G019000 Potri.010G133000 Potri.002G081300 Potri.006G279400 Potri.008G189100 Potri.010G106200 Potri.004G087400 Potri.018G046700 Potri.018G112100 Potri.018G046900 Potri.007G095000 Potri.002G097400 Potri.T051200 Potri.005G101600 Potri.011G121700 Potri.010G177300 Potri.001G001800
Potri.001G164300 Potri.014G035100 Potri.007G104300 Potri.005G055700 Potri.006G131900 Potri.011G155600 Potri.T038100 Potri.019G048700 Potri.018G144800 Potri.014G146400 Potri.013G039600 Potri.001G336600 Potri.001G185700 Potri.017G044300 Potri.008G021100 Potri.018G070300 Potri.008G127800 Potri.003G037900 Potri.006G028300 Potri.017G037100 Potri.006G095000 Potri.001G376400 Potri.004G132500 Potri.010G154000 Potri.017G143100
Potri.003G205200 Potri.007G105300 Potri.001G260800 Potri.004G090700 Potri.008G012300 Potri.018G129200 Potri.019G074400 Potri.006G119200 Potri.T105400 Potri.009G012500 Potri.001G250900 Potri.005G086800 Potri.002G072900 Potri.001G002700 Potri.013G161300 Potri.006G245800 Potri.004G053200 Potri.003G163600 Potri.010G250600 Potri.009G037000 Potri.016G126300 Potri.013G124900 Potri.005G022200 Potri.004G174500 Potri.012G048200
Potri.019G036700 Potri.001G363100 Potri.007G137800 Potri.008G061000 Potri.001G277700 Potri.006G096600 Potri.T015100 Potri.003G212400 Potri.009G054200 Potri.010G142400 Potri.001G092200 Potri.010G120200 Potri.005G083100 Potri.002G256000 Potri.005G087800 Potri.010G130300 Potri.002G165900 Potri.003G138000 Potri.006G024500 Potri.004G095800 Potri.001G235500 Potri.012G097800 Potri.005G197900 Potri.002G216400 Potri.017G030200
Potri.003G182100 Potri.002G080600 Potri.019G113200 Potri.014G108600 Potri.001G360000 Potri.014G192900 Potri.004G046800 Potri.011G085400 Potri.006G128800 Potri.007G000500 Potri.004G214100 Potri.009G092200 Potri.012G002100 Potri.T163500 Potri.005G048400 Potri.008G038400 Potri.006G036600 Potri.T049700 Potri.006G152500 Potri.015G141400 Potri.009G006500 Potri.001G157400 Potri.015G049900 Potri.002G135400 Potri.014G155500
Potri.001G343500 Potri.009G148400 Potri.004G061800 Potri.007G021200 Potri.015G106900 Potri.008G190000 Potri.001G408800 Potri.T146500 Potri.002G073100 Potri.005G052200 Potri.009G072400 Potri.004G043800 Potri.008G092500 Potri.001G138000 Potri.009G068700 Potri.004G027900 Potri.003G198500 Potri.017G123500 Potri.003G088100 Potri.001G030300 Potri.014G065600 Potri.005G024900 Potri.002G188700 Potri.004G006000 Potri.001G133800
Potri.018G043400 Potri.017G041100 Potri.017G027600 Potri.T175000 Potri.003G063300 Potri.005G175900 Potri.019G131200 Potri.016G009600 Potri.008G028900 Potri.006G078900 Potri.014G082800 Potri.T076900 Potri.009G011200 Potri.011G013700 Potri.018G151000 Potri.014G177800 Potri.012G084700 Potri.002G120900 Potri.002G225800 Potri.001G173500 Potri.014G174100 Potri.005G017200 Potri.010G231100 Potri.010G143600 Potri.013G148400
Potri.016G140800 Potri.016G084100 Potri.008G160600 Potri.006G245900 Potri.013G104900 Potri.004G138000 Potri.015G136000 Potri.T028800 Potri.014G068700 Potri.T037600 Potri.001G266100 Potri.012G125300 Potri.003G139700 Potri.010G042300 Potri.004G132700 Potri.016G109900 Potri.008G082800 Potri.001G045900 Potri.009G023300 Potri.008G142400 Potri.003G112700 Potri.001G212100 Potri.007G074200 Potri.008G109300 Potri.004G063000
Potri.008G215400 Potri.011G109100 Potri.001G360700 Potri.001G240400 Potri.006G101100 Potri.003G181400 Potri.011G156300 Potri.008G114200 Potri.011G001600 Potri.002G008900 Potri.007G133200 Potri.014G136300 Potri.011G016900 Potri.001G131600 Potri.007G050500 Potri.015G054500 Potri.017G142000 Potri.001G094000 Potri.006G209800 Potri.005G182400 Potri.003G045500 Potri.001G049900 Potri.009G103600 Potri.002G104300 Potri.005G179900
Potri.003G124800 Potri.001G149100 Potri.006G153000 Potri.001G328700 Potri.014G117000 Potri.008G049000 Potri.008G046600 Potri.003G087400 Potri.004G056700 Potri.005G153100 Potri.002G224900 Potri.002G172700 Potri.016G043900 Potri.017G046000 Potri.006G083700 Potri.001G255400 Potri.008G001500 Potri.008G137300 Potri.005G033800 Potri.008G087700 Potri.014G025300 Potri.009G059500 Potri.010G086200 Potri.006G144000 Potri.010G105700
Potri.002G032400 Potri.018G026100 Potri.006G107800 Potri.002G079600 Potri.014G119600 Potri.016G109800 Potri.019G069900 Potri.016G021200 Potri.006G108800 Potri.013G133400 Potri.003G115700 Potri.019G028700 Potri.005G259300 Potri.016G115700 Potri.005G011100 Potri.016G057000 Potri.006G214300 Potri.010G033100 Potri.006G175800 Potri.001G211700 Potri.004G004500 Potri.005G157400 Potri.006G174600 Potri.004G142400 Potri.004G225100
Potri.014G075700 Potri.014G023600 Potri.014G187300 Potri.014G043500 Potri.004G098200 Potri.005G082200 Potri.018G135200 Potri.017G016700 Potri.018G114100 Potri.010G253900 Potri.004G183200 Potri.016G139800 Potri.019G037700 Potri.010G243100 Potri.019G076200 Potri.003G189000 Potri.010G167600 Potri.T075500 Potri.012G045400 Potri.010G073500 Potri.006G086100 Potri.007G092100 Potri.004G235100 Potri.015G013000 Potri.003G182000
Potri.008G131000 Potri.008G222500 Potri.009G046200 Potri.001G209500 Potri.014G092700 Potri.002G127700 Potri.009G066400 Potri.001G087000 Potri.016G132000 Potri.008G003500 Potri.010G220100 Potri.001G263000 Potri.005G200500 Potri.005G149600 Potri.T057900 Potri.014G001300 Potri.013G061400 Potri.016G042900 Potri.001G018300 Potri.015G041000 Potri.003G180600 Potri.009G159900 Potri.006G046700 Potri.014G112400 Potri.001G038600
Potri.012G116400 Potri.003G019000 Potri.003G022300 Potri.002G106700 Potri.001G262500 Potri.003G191600 Potri.012G128000 Potri.007G065200 Potri.009G029200 Potri.010G166300 Potri.005G086100 Potri.009G112600 Potri.003G018100 Potri.002G166500 Potri.003G106400 Potri.008G082700 Potri.019G046000 Potri.013G029100 Potri.005G208800 Potri.006G238500 Potri.008G069500 Potri.001G309100 Potri.T105700 Potri.006G067300 Potri.005G074000
Potri.006G067000 Potri.012G136200 Potri.002G134400 Potri.003G037600 Potri.T044400 Potri.009G112700 Potri.004G195500 Potri.009G005200 Potri.012G116300 Potri.019G005700 Potri.013G155500 Potri.014G120500 Potri.002G064600 Potri.004G118200 Potri.008G073700 Potri.001G179300 Potri.003G009900 Potri.007G041100 Potri.006G201200 Potri.008G129300 Potri.011G139800 Potri.002G093000 Potri.001G092400 Potri.011G144400 Potri.010G043400
Potri.009G133400 Potri.009G096400 Potri.010G062000 Potri.002G184400 Potri.003G052900 Potri.T166300 Potri.004G179800 Potri.008G189200 Potri.006G166300 Potri.005G245500 Potri.009G024900 Potri.006G173900 Potri.012G041800 Potri.001G289800 Potri.017G000800 Potri.005G223600 Potri.007G015100 Potri.018G076200 Potri.018G125800 Potri.016G019800 Potri.009G136600 Potri.009G008500 Potri.002G032100 Potri.015G091000 Potri.005G126400
Potri.007G121000 Potri.016G100600 Potri.010G069800 Potri.019G040500 Potri.010G172900 Potri.004G124400 Potri.002G111200 Potri.008G019200 Potri.001G378900 Potri.005G004600 Potri.016G047600 Potri.018G082400 Potri.016G077500 Potri.010G063400 Potri.006G247400 Potri.008G149500 Potri.002G245300 Potri.019G063300 Potri.019G113900 Potri.007G095200 Potri.003G137000 Potri.012G007200 Potri.005G093200 Potri.010G159900 Potri.001G205400
Potri.001G031800 Potri.T050500 Potri.002G233500 Potri.002G232300 Potri.015G138200 Potri.010G235000 Potri.004G103700 Potri.015G114700 Potri.019G009500 Potri.005G190400 Potri.012G021400 Potri.004G082900 Potri.T161400 Potri.001G302600 Potri.003G201300 Potri.013G087300 Potri.001G254100 Potri.003G050900 Potri.002G251200 Potri.012G025300 Potri.018G048500 Potri.011G103400 Potri.019G027300 Potri.001G171100 Potri.005G118200
Potri.010G178800 Potri.008G200400 Potri.017G153100 Potri.014G154000 Potri.002G085000 Potri.012G008300 Potri.001G295900 Potri.006G211400 Potri.010G102100 Potri.014G148800 Potri.001G456500 Potri.008G039200 Potri.002G010500 Potri.004G217200 Potri.012G021900 Potri.016G130000 Potri.010G070400 Potri.017G095000 Potri.003G075300 Potri.018G111400 Potri.001G452200 Potri.019G122800 Potri.014G015200 Potri.006G272400 Potri.012G132200
Potri.003G120000 Potri.005G166300 Potri.011G002300 Potri.009G086800 Potri.012G044600 Potri.005G069500 Potri.017G064100 Potri.017G050400 Potri.015G077800 Potri.002G143400 Potri.006G246500 Potri.013G066400 Potri.001G415600 Potri.003G176700 Potri.004G190900 Potri.001G379700 Potri.002G058200 Potri.005G079300 Potri.003G132100 Potri.012G114300 Potri.003G001700 Potri.008G143600 Potri.011G138400 Potri.006G171300 Potri.007G053500
Potri.009G151500 Potri.014G193800 Potri.003G016200 Potri.012G018900 Potri.002G024800 Potri.011G138900 Potri.008G112600 Potri.006G063100 Potri.005G067700 Potri.011G162800 Potri.001G113800 Potri.001G424300 Potri.014G148900 Potri.009G017500 Potri.002G090300 Potri.002G137900 Potri.005G060900 Potri.017G057400 Potri.015G119100 Potri.001G069300 Potri.015G012400 Potri.006G143500 Potri.013G132500 Potri.004G222300 Potri.016G113900
Potri.008G002300 Potri.019G049000 Potri.010G243400 Potri.005G133700 Potri.002G098300 Potri.009G011900 Potri.007G145800 Potri.011G145600 Potri.001G210600 Potri.004G159400 Potri.011G157300 Potri.005G089900 Potri.015G119800 Potri.001G170100 Potri.010G009400 Potri.002G059100 Potri.003G114100 Potri.008G154600 Potri.001G399100 Potri.T073700 Potri.011G034600 Potri.018G090900 Potri.008G089700 Potri.T052700 Potri.006G141200
Potri.002G127300 Potri.001G380900 Potri.002G002800 Potri.003G181300 Potri.001G204300 Potri.005G123600 Potri.011G091900 Potri.005G166500 Potri.004G125800 Potri.006G031900 Potri.006G167800 Potri.013G104300 Potri.005G169700 Potri.007G081800 Potri.016G019500 Potri.003G214700 Potri.012G046200 Potri.006G259600 Potri.007G007100 Potri.006G106600 Potri.013G101800 Potri.012G080400 Potri.018G129900 Potri.002G050600 Potri.001G261200
Potri.015G128500 Potri.012G067100 Potri.010G153200 Potri.008G066400 Potri.012G026100 Potri.010G102700 Potri.002G117500 Potri.008G146900 Potri.007G004400 Potri.001G371200 Potri.012G118800 Potri.005G018000 Potri.001G121300 Potri.007G083000 Potri.002G105000 Potri.005G206100 Potri.016G009300 Potri.011G061700 Potri.019G049700 Potri.012G100700 Potri.008G179700 Potri.010G016600 Potri.009G068600 Potri.017G109000 Potri.012G081400
Potri.010G005400 Potri.010G230500 Potri.001G025500 Potri.001G461500 Potri.008G051600 Potri.012G093900 Potri.002G195700 Potri.011G132700 Potri.001G405100 Potri.003G090900 Potri.011G119800 Potri.018G118900 Potri.001G099500 Potri.002G112300 Potri.019G087800 Potri.006G039400 Potri.018G145400 Potri.010G130200 Potri.006G087900 Potri.011G060600 Potri.006G075100 Potri.016G050600 Potri.013G069300 Potri.002G038100 Potri.011G049300
Potri.005G095100 Potri.014G175100 Potri.016G135200 Potri.007G105900 Potri.008G090500 Potri.010G247500 Potri.001G232800 Potri.003G073500 Potri.011G152200 Potri.008G133500 Potri.009G138500 Potri.006G084500 Potri.012G116500 Potri.002G003500 Potri.006G061600 Potri.018G092300 Potri.002G235400 Potri.013G131100 Potri.008G138000 Potri.005G120500 Potri.006G237200 Potri.002G181500 Potri.007G119300 Potri.002G159800 Potri.006G057600
Potri.003G196300 Potri.001G280600 Potri.003G056300 Potri.014G034500 Potri.017G138600 Potri.009G048500 Potri.003G023800 Potri.018G015700 Potri.018G042100 Potri.001G150500 Potri.008G148100 Potri.002G019000 Potri.T011500 Potri.004G081000 Potri.001G208600 Potri.002G196600 Potri.001G221500 Potri.006G275400 Potri.006G137300 Potri.011G024000 Potri.010G031000 Potri.002G194400 Potri.013G118300 Potri.014G069100 Potri.012G069800
Potri.014G053600 Potri.017G019700 Potri.016G065800 Potri.001G371300 Potri.009G034900 Potri.010G082100 Potri.017G011200 Potri.012G011800 Potri.010G084200 Potri.006G000600 Potri.001G026800 Potri.017G035400 Potri.018G068000 Potri.001G234900 Potri.011G117700 Potri.015G067300 Potri.002G111600 Potri.005G093900 Potri.014G118600 Potri.010G013200 Potri.016G114600 Potri.004G104200 Potri.019G086600 Potri.016G060100 Potri.014G097100
Potri.002G203400 Potri.001G463400 Potri.002G096200 Potri.003G162100 Potri.006G035300 Potri.019G044900 Potri.006G258100 Potri.010G013800 Potri.018G097800 Potri.012G078700 Potri.019G015600 Potri.009G155600 Potri.014G198300 Potri.001G182300 Potri.011G011900 Potri.002G025100 Potri.008G040100 Potri.001G362500 Potri.010G087200 Potri.011G103600 Potri.012G073700 Potri.006G001500 Potri.016G071200 Potri.009G046300 Potri.010G175300
Potri.011G131500 Potri.T096000 Potri.015G007400 Potri.017G062400 Potri.016G067600 Potri.009G099500 Potri.019G080300 Potri.008G093400 Potri.016G110500 Potri.018G049000 Potri.006G017200 Potri.010G202400 Potri.016G033700 Potri.019G040900 Potri.004G131700 Potri.011G051100 Potri.010G046900 Potri.005G086400 Potri.012G123200 Potri.002G105300 Potri.003G084700 Potri.008G027800 Potri.001G205500 Potri.008G140900 Potri.018G048400
Potri.016G089400 Potri.T180200 Potri.003G131600 Potri.001G248400 Potri.004G183400 Potri.003G126800 Potri.001G148700 Potri.005G216600 Potri.003G044900 Potri.016G082000 Potri.016G007400 Potri.018G049600 Potri.003G173000 Potri.010G244700 Potri.010G251400 Potri.001G274900 Potri.005G075600 Potri.001G077100 Potri.009G005800 Potri.005G055300 Potri.004G008800 Potri.008G125900 Potri.014G067200 Potri.003G087200 Potri.002G000900
Potri.T140500 Potri.017G133000 Potri.008G128400 Potri.T175500 Potri.T091900 Potri.T048700 Potri.003G180500 Potri.001G125400 Potri.004G121000 Potri.017G049000 Potri.001G149800 Potri.001G224100 Potri.018G022300 Potri.010G148600 Potri.014G118800 Potri.002G234400 Potri.014G026200 Potri.006G258600 Potri.005G098200 Potri.009G100500 Potri.006G061100 Potri.007G007500 Potri.010G040500 Potri.002G141600 Potri.016G062900
Potri.011G143900 Potri.010G043800 Potri.004G085200 Potri.009G013600 Potri.018G100600 Potri.003G093500 Potri.002G187200 Potri.015G098400 Potri.006G112700 Potri.012G016800 Potri.013G128500 Potri.002G185500 Potri.T139700 Potri.001G357700 Potri.005G024400 Potri.002G116500 Potri.006G008000 Potri.018G013900 Potri.002G082500 Potri.001G331500 Potri.014G105100 Potri.004G183000 Potri.011G007400 Potri.005G171700 Potri.004G230300
Potri.011G116700 Potri.017G016500 Potri.014G189000 Potri.006G021900 Potri.002G254700 Potri.009G018100 Potri.008G213800 Potri.002G060900 Potri.004G112300 Potri.001G333700 Potri.012G037100 Potri.010G156300 Potri.005G000600 Potri.013G128200 Potri.005G118300 Potri.001G222700 Potri.001G191000 Potri.013G116500 Potri.008G036300 Potri.001G384300 Potri.T011200 Potri.004G054300 Potri.007G060900 Potri.003G127300 Potri.010G166800
Potri.007G091500 Potri.010G222500 Potri.001G213700 Potri.003G083500 Potri.006G063300 Potri.017G047700 Potri.017G034100 Potri.005G146600 Potri.015G032800 Potri.015G072300 Potri.013G149900 Potri.014G074000 Potri.017G087900 Potri.018G115500 Potri.011G097800 Potri.015G127100 Potri.006G015100 Potri.012G109700 Potri.014G137700 Potri.018G129800 Potri.012G096800 Potri.009G031100 Potri.013G010900 Potri.014G181500 Potri.002G013000
Potri.003G096100 Potri.001G295000 Potri.001G329300 Potri.017G119300 Potri.017G102500 Potri.015G029500 Potri.015G007000 Potri.001G166000 Potri.004G180100 Potri.005G112300 Potri.005G186700 Potri.017G150600 Potri.001G052100 Potri.001G210800 Potri.008G085800 Potri.004G235900 Potri.004G215100 Potri.016G130500 Potri.008G215000 Potri.013G121400 Potri.001G467300 Potri.T158700 Potri.013G055600 Potri.008G067800 Potri.005G189600
Potri.002G250800 Potri.005G099600 Potri.018G058300 Potri.019G068100 Potri.018G012100 Potri.001G231500 Potri.015G079600 Potri.005G117300 Potri.011G087600 Potri.004G090400 Potri.010G246400 Potri.006G122200 Potri.016G050400 Potri.011G026700 Potri.009G048300 Potri.001G222200 Potri.011G165800 Potri.010G149400 Potri.007G097300 Potri.014G114900 Potri.015G027700 Potri.017G013500 Potri.012G016400 Potri.014G130300 Potri.006G105500
Potri.011G003500 Potri.011G065500 Potri.004G063500 Potri.018G044200 Potri.001G397200 Potri.012G045100 Potri.001G285800 Potri.011G136800 Potri.008G005900 Potri.011G092800 Potri.009G026200 Potri.006G256200 Potri.014G110900 Potri.006G229300 Potri.008G124700 Potri.001G350000 Potri.006G189800 Potri.003G037300 Potri.016G087800 Potri.013G155100 Potri.008G150600 Potri.004G153500 Potri.005G018400 Potri.006G199000 Potri.018G148200
Potri.009G119400 Potri.010G177100 Potri.014G169500 Potri.018G032200 Potri.001G204600 Potri.004G230400 Potri.001G113500 Potri.001G299600 Potri.017G025400 Potri.001G023300 Potri.011G018000 Potri.001G305100 Potri.010G040000 Potri.016G077400 Potri.001G159800 Potri.005G244100 Potri.011G065100 Potri.006G013300 Potri.005G196500 Potri.001G207600 Potri.010G179100 Potri.001G427600 Potri.014G196100 Potri.009G009800 Potri.008G054500
Potri.001G427400 Potri.010G085600 Potri.011G121400 Potri.005G073700 Potri.014G042200 Potri.010G225300 Potri.002G239100 Potri.009G016100 Potri.019G120300 Potri.006G231300 Potri.015G070500 Potri.015G113400 Potri.003G069000 Potri.010G157100 Potri.002G028800 Potri.001G347400 Potri.015G096400 Potri.005G175800 Potri.011G154200 Potri.005G084500 Potri.006G236200 Potri.001G141600 Potri.011G067600 Potri.018G088600 Potri.007G146400
Potri.004G207900 Potri.006G184200 Potri.003G024700 Potri.014G004900 Potri.014G024400 Potri.002G251600 Potri.017G124000 Potri.010G094800 Potri.018G043600 Potri.010G206400 Potri.006G114400 Potri.019G036200 Potri.015G014200 Potri.006G150600 Potri.011G102800 Potri.015G041300 Potri.012G043700 Potri.012G043400 Potri.013G109700 Potri.014G092300 Potri.019G124800 Potri.006G230700 Potri.008G182000 Potri.007G050400 Potri.016G094300
Potri.010G179900 Potri.006G268700 Potri.010G130500 Potri.004G034100 Potri.002G122300 Potri.002G061400 Potri.018G143800 Potri.017G067400 Potri.003G142300 Potri.001G362600 Potri.005G076200 Potri.006G023600 Potri.009G022300 Potri.009G115500 Potri.005G002700 Potri.019G037500 Potri.001G112100 Potri.018G144300 Potri.006G234500 Potri.011G128400 Potri.015G048700 Potri.018G057800 Potri.002G041600 Potri.001G070700 Potri.001G461900
Potri.006G040900 Potri.013G028100 Potri.008G015200 Potri.005G259600 Potri.006G076200 Potri.007G071800 Potri.002G006500 Potri.012G052100 Potri.004G229500 Potri.T111300 Potri.009G043000 Potri.004G009500 Potri.006G013800 Potri.005G138600 Potri.001G341900 Potri.018G090700 Potri.005G231300 Potri.004G028200 Potri.004G104000 Potri.008G121200 Potri.010G091500 Potri.009G156800 Potri.002G161400 Potri.005G186400 Potri.006G024100
Potri.018G005600 Potri.002G226800 Potri.016G040700 Potri.002G254900 Potri.018G025700 Potri.004G185900 Potri.014G091500 Potri.015G127300 Potri.016G084500 Potri.015G064000 Potri.014G023700 Potri.015G107000 Potri.004G163200 Potri.013G019000 Potri.001G152700 Potri.015G017700 Potri.018G059800 Potri.001G309800 Potri.014G031000 Potri.005G171400 Potri.004G138700 Potri.001G037500 Potri.015G011600 Potri.001G009600 Potri.012G083400
Potri.T058900 Potri.015G093200 Potri.005G146500 Potri.006G196800 Potri.T160300 Potri.002G085400 Potri.003G045800 Potri.016G127200 Potri.007G052300 Potri.T145200 Potri.004G214700 Potri.009G034700 Potri.001G216800 Potri.012G093700 Potri.004G084900 Potri.015G126500 Potri.017G027900 Potri.009G109800 Potri.012G102500 Potri.006G066900 Potri.002G222600 Potri.018G065700 Potri.006G277700 Potri.006G211700 Potri.005G135100
Potri.001G154900 Potri.006G199800 Potri.011G090300 Potri.003G074100 Potri.002G065500 Potri.004G046000 Potri.001G166400 Potri.009G014300 Potri.009G056700 Potri.003G074900 Potri.015G139500 Potri.017G064600 Potri.002G176200 Potri.011G021900 Potri.004G228700 Potri.004G235200 Potri.002G123900 Potri.014G079400 Potri.001G138500 Potri.011G056700 Potri.010G050500 Potri.015G069000 Potri.001G263600 Potri.008G172600 Potri.002G088100
Potri.009G151700 Potri.001G048200 Potri.014G011700 Potri.001G390100 Potri.006G258500 Potri.001G224500 Potri.019G129800 Potri.018G081300 Potri.005G115000 Potri.001G088000 Potri.017G007600 Potri.010G044200 Potri.011G077500 Potri.017G024700 Potri.016G106100 Potri.010G151200 Potri.004G094700 Potri.009G052000 Potri.006G095200 Potri.003G083900 Potri.001G333100 Potri.003G178700 Potri.003G155700 Potri.008G178300 Potri.005G028400
Potri.001G247500 Potri.001G146500 Potri.007G094100 Potri.004G128800 Potri.007G058200 Potri.001G198900 Potri.017G144000 Potri.002G191700 Potri.019G099800 Potri.012G124500 Potri.010G228700 Potri.T171400 Potri.010G076500 Potri.011G050000 Potri.013G158700 Potri.009G046900 Potri.006G160800 Potri.003G103300 Potri.009G078900 Potri.004G100800 Potri.006G260100 Potri.006G255800 Potri.004G120500 Potri.003G114700 Potri.018G074100
Potri.001G385200 Potri.003G223300 Potri.018G084100 Potri.008G062700 Potri.011G001000 Potri.008G142300 Potri.002G083200 Potri.006G186100 Potri.T008600 Potri.010G183600 Potri.011G004100 Potri.017G143300 Potri.004G174700 Potri.013G032800 Potri.004G196200 Potri.006G104200 Potri.008G165600 Potri.005G059900 Potri.015G071500 Potri.004G046400 Potri.006G177100 Potri.018G037500 Potri.015G117900 Potri.003G123000 Potri.014G130100
Potri.001G207100 Potri.004G099900 Potri.004G048700 Potri.005G018100 Potri.005G184800 Potri.005G191600 Potri.007G073500 Potri.001G378000 Potri.013G147400 Potri.006G058800 Potri.008G143000 Potri.005G149800 Potri.002G077800 Potri.011G122100 Potri.008G201400 Potri.012G104000 Potri.008G076400 Potri.T041300 Potri.007G028900 Potri.T107500 Potri.001G015500 Potri.006G227300 Potri.009G106100 Potri.002G125900 Potri.013G033400
Potri.001G151000 Potri.003G204200 Potri.008G195900 Potri.004G080100 Potri.013G064300 Potri.016G062000 Potri.006G221500 Potri.004G171000 Potri.003G171300 Potri.015G131200 Potri.T054700 Potri.017G003900 Potri.019G070000 Potri.009G169200 Potri.001G110400 Potri.019G096300 Potri.T175100 Potri.016G056200 Potri.010G117900 Potri.004G099800 Potri.001G336300 Potri.005G250600 Potri.008G191900 Potri.006G164800 Potri.013G012900
Potri.002G209500 Potri.007G126200 Potri.T078100 Potri.T150900 Potri.001G295500 Potri.016G001400 Potri.001G308300 Potri.006G231500 Potri.003G177400 Potri.006G132900 Potri.019G021600 Potri.003G179500 Potri.015G017500 Potri.010G186500 Potri.017G124200 Potri.016G024900 Potri.004G013800 Potri.009G074100 Potri.001G055000 Potri.001G111700 Potri.007G044100 Potri.016G045600 Potri.009G025300 Potri.011G141700 Potri.006G079900
Potri.004G176200 Potri.010G079400 Potri.013G009100 Potri.019G118500 Potri.001G276400 Potri.013G055100 Potri.004G043700 Potri.011G010800 Potri.001G147500 Potri.015G071700 Potri.002G207100 Potri.010G108200 Potri.T035800 Potri.008G067500 Potri.002G225300 Potri.018G076000 Potri.007G077700 Potri.006G129000 Potri.005G225100 Potri.016G133300 Potri.009G099300 Potri.010G186600 Potri.012G053200 Potri.007G019500 Potri.018G023300
Potri.011G161500 Potri.009G073300 Potri.003G201000 Potri.010G073700 Potri.001G237400 Potri.006G097400 Potri.006G167300 Potri.001G254300 Potri.012G016900 Potri.016G041900 Potri.008G181300 Potri.013G086600 Potri.006G201600 Potri.009G091600 Potri.007G028000 Potri.003G217800 Potri.009G053000 Potri.002G214000 Potri.003G182600 Potri.006G209500 Potri.010G116700 Potri.001G114900 Potri.008G115000 Potri.014G144900 Potri.007G053700
Potri.T058000 Potri.T070300 Potri.014G085400 Potri.T013000 Potri.018G003100 Potri.002G219200 Potri.010G136300 Potri.005G251300 Potri.003G001500 Potri.018G034400 Potri.001G001200 Potri.005G088000 Potri.018G039200 Potri.003G146300 Potri.008G026200 Potri.017G151700 Potri.009G142000 Potri.018G094500 Potri.014G172500 Potri.001G421300 Potri.T166700 Potri.018G143600 Potri.002G168100 Potri.005G080100 Potri.001G046700
Potri.009G042600 Potri.003G049300 Potri.015G005700 Potri.001G353500 Potri.009G015800 Potri.001G210200 Potri.017G101600 Potri.004G216300 Potri.009G109600 Potri.003G020200 Potri.003G032100 Potri.001G143400 Potri.001G001000 Potri.008G158500 Potri.003G211700 Potri.016G028000 Potri.019G128600 Potri.001G088900 Potri.T106900 Potri.T078400 Potri.010G236800 Potri.003G181000 Potri.008G016200 Potri.004G040400 Potri.015G141800
Potri.013G029700 Potri.006G161000 Potri.005G234100 Potri.016G087500 Potri.013G146900 Potri.010G056600 Potri.014G143100 Potri.013G075300 Potri.009G114800 Potri.004G137700 Potri.016G109600 Potri.019G097100 Potri.017G029300 Potri.008G163900 Potri.015G136700 Potri.004G170200 Potri.003G204900 Potri.001G403500 Potri.001G317900 Potri.012G047400 Potri.011G139000 Potri.005G107300 Potri.007G069500 Potri.001G355300 Potri.015G094100
Potri.001G465300 Potri.002G023000 Potri.T069800 Potri.016G041800 Potri.005G055100 Potri.018G052000 Potri.015G060900 Potri.009G032800 Potri.019G023200 Potri.002G174500 Potri.T159500 Potri.008G145000 Potri.004G216600 Potri.013G046800 Potri.018G146700 Potri.007G060100 Potri.006G198400 Potri.018G021900 Potri.005G087200 Potri.008G042900 Potri.009G032000 Potri.005G083200 Potri.017G003300 Potri.014G075200 Potri.002G129200
Potri.006G190100 Potri.T175300 Potri.002G194300 Potri.007G022000 Potri.006G105300 Potri.008G117200 Potri.006G201800 Potri.015G052500 Potri.017G053900 Potri.002G198600 Potri.016G070700 Potri.019G133300 Potri.009G078300 Potri.013G149400 Potri.007G055300 Potri.018G064500 Potri.003G046300 Potri.010G068200 Potri.018G024400 Potri.005G164500 Potri.005G146100 Potri.002G033700 Potri.004G005400 Potri.001G280500 Potri.016G035000
Potri.007G032000 Potri.009G027300 Potri.005G185100 Potri.005G171600 Potri.018G001100 Potri.003G067600 Potri.008G129400 Potri.001G128300 Potri.T162600 Potri.001G408700 Potri.011G107800 Potri.002G004800 Potri.001G184900 Potri.011G113900 Potri.005G236700 Potri.007G008200 Potri.010G052800 Potri.017G121900 Potri.007G024800 Potri.010G011700 Potri.006G165500 Potri.002G045500 Potri.008G153200 Potri.008G064000 Potri.011G063400
Potri.009G123700 Potri.013G052200 Potri.006G129300 Potri.001G028100 Potri.001G068600 Potri.016G088000 Potri.005G256700 Potri.012G088100 Potri.006G160400 Potri.015G113600 Potri.012G094400 Potri.012G076200 Potri.015G097800 Potri.005G236900 Potri.008G181200 Potri.011G122000 Potri.007G089600 Potri.007G076200 Potri.002G002100 Potri.004G215400 Potri.016G020300 Potri.T046200 Potri.009G007600 Potri.003G020800 Potri.014G164700
Potri.007G070500 Potri.006G080600 Potri.012G079500 Potri.009G029700 Potri.011G097100 Potri.017G106500 Potri.T146200 Potri.018G064100 Potri.002G001100 Potri.013G092700 Potri.005G227200 Potri.002G132100 Potri.008G204200 Potri.003G202300 Potri.010G089600 Potri.011G134200 Potri.011G155100 Potri.006G228400 Potri.014G111300 Potri.001G254000 Potri.012G084100 Potri.016G047000 Potri.014G049700 Potri.012G023700 Potri.004G040200
